NADH dehydrogenase in Skermania piniformis DSM 43998

Genome GCF_019285775.1 (Actinomycetota); 14 of 15 orthologous groups present.

- NuoB, NADH:ubiquinone oxidoreductase 20 kD subunit (chain B) or related Fe-S oxidoreductase (COG0377; EC 7.1.1.2): KV203_RS08810 (WP_066468039.1, 184 aa)
- NuoD, NADH:ubiquinone oxidoreductase 49 kD subunit (chain D) (COG0649; EC 7.1.1.2): KV203_RS08820 (WP_066468044.1, 429 aa)
- NuoK, NADH:ubiquinone oxidoreductase subunit 11 or 4L (chain K) (COG0713; EC 7.1.1.2): KV203_RS08855 (WP_066468057.1, 99 aa)
- NuoA, NADH:ubiquinone oxidoreductase subunit 3 (chain A) (COG0838; EC 7.1.1.2): KV203_RS08805 (WP_066468037.1, 121 aa)
- NuoJ, NADH:ubiquinone oxidoreductase subunit 6 (chain J) (COG0839; EC 7.1.1.2): KV203_RS08850 (WP_066468277.1, 233 aa)
- NuoC, NADH:ubiquinone oxidoreductase 27 kD subunit (chain C) (COG0852; EC 7.1.1.2): KV203_RS08815 (WP_246600936.1, 207 aa)
- NuoH, NADH:ubiquinone oxidoreductase subunit 1 (chain H) (COG1005; EC 7.1.1.2): KV203_RS08840 (WP_169797472.1, 417 aa)
- NuoN, NADH:ubiquinone oxidoreductase subunit 2 (chain N) (COG1007; EC 7.1.1.2): KV203_RS08870 (WP_066468060.1, 510 aa)
- NuoM, NADH:ubiquinone oxidoreductase subunit 4 (chain M) (COG1008; EC 7.1.1.2): KV203_RS08865 (WP_066468059.1, 505 aa)
- NuoL, Membrane H+-translocase/NADH:ubiquinone oxidoreductase subunit 5 (chain L)/Multisubunit Na+/H+ antiporter, MnhA subunit (COG1009; EC 7.1.1.2): KV203_RS02270 (WP_066466874.1, 937 aa), KV203_RS08860 (WP_066468058.1, 619 aa)
- NuoG, NADH dehydrogenase/NADH:ubiquinone oxidoreductase 75 kD subunit (chain G) (COG1034; EC 7.1.1.2): KV203_RS08835 (WP_066468053.1, 795 aa)
- NuoI, Formate hydrogenlyase subunit 6/NADH:ubiquinone oxidoreductase 23 kD subunit (chain I) (COG1143; EC 7.1.1.2): KV203_RS08845 (WP_066468055.1, 198 aa)
- NuoF, NADH:ubiquinone oxidoreductase, NADH-binding 51 kD subunit (chain F) (COG1894; EC 7.1.1.2): KV203_RS08830 (WP_066468051.1, 436 aa)
- NuoE, NADH:ubiquinone oxidoreductase 24 kD subunit (chain E) (COG1905; EC 7.1.1.2): KV203_RS08825 (WP_066468050.1, 259 aa)
Not found in this genome: NDUFA12 (COG3761)
